IMP biosynthesis via de novo pathway in Aurantiacibacter zhengii

Class: Purine metabolism. Proteins placed by automatic annotation (unreviewed entries).

Sub-pathway: IMP from 5-formamido-1-(5-phospho-D-ribosyl)imidazole-4-carboxamide
Step 1 of 1: IMP cyclohydrolase (EC 3.5.4.10); phosphoribosylaminoimidazolecarboxamide formyltransferase (EC 2.1.2.3). Genes: purH (D2V07_16130, A0A418NP69)
  IMP + H2O = 5-formamido-1-(5-phospho-D-ribosyl)imidazole-4-carboxamide [RHEA:18445]
  (6R)-10-formyltetrahydrofolate + 5-amino-1-(5-phospho-beta-D-ribosyl)imidazole-4-carboxamide = 5-formamido-1-(5-phospho-D-ribosyl)imidazole-4-carboxamide + (6S)-5,6,7,8-tetrahydrofolate [RHEA:22192]

Sub-pathway: N(1)-(5-phospho-D-ribosyl)glycinamide from 5-phospho-alpha-D-ribose 1-diphosphate
Step 1 of 2: amidophosphoribosyltransferase (EC 2.4.2.14). Genes: purF (D2V07_01735, A0A418NWP3)
  5-phospho-beta-D-ribosylamine + L-glutamate + diphosphate = 5-phospho-alpha-D-ribose 1-diphosphate + L-glutamine + H2O [RHEA:14905]
Step 2 of 2: phosphoribosylamine--glycine ligase (EC 6.3.4.13). Genes: purD (D2V07_07175, A0A418NSW4)
  5-phospho-beta-D-ribosylamine + glycine + ATP = N(1)-(5-phospho-beta-D-ribosyl)glycinamide + ADP + phosphate + H(+) [RHEA:17453]

Sub-pathway: N(2)-formyl-N(1)-(5-phospho-D-ribosyl)glycinamide from N(1)-(5-phospho-D-ribosyl)glycinamide (10-formyl THF route)
Step 1 of 1: phosphoribosylglycinamide formyltransferase 1 (EC 2.1.2.2). Genes: purN (D2V07_04880, A0A418NUS4)
  N(1)-(5-phospho-beta-D-ribosyl)glycinamide + (6R)-10-formyltetrahydrofolate = N(2)-formyl-N(1)-(5-phospho-beta-D-ribosyl)glycinamide + (6S)-5,6,7,8-tetrahydrofolate + H(+) [RHEA:15053]

Sub-pathway: 5-amino-1-(5-phospho-D-ribosyl)imidazole from N(2)-formyl-N(1)-(5-phospho-D-ribosyl)glycinamide
Step 1 of 2: phosphoribosylformylglycinamidine synthase (EC 6.3.5.3). Genes: purS (D2V07_04815, A0A418NUU2), purL (D2V07_01395, A0A418NXL3)
  N(2)-formyl-N(1)-(5-phospho-beta-D-ribosyl)glycinamide + L-glutamine + ATP + H2O = 2-formamido-N(1)-(5-O-phospho-beta-D-ribosyl)acetamidine + L-glutamate + ADP + phosphate + H(+) [RHEA:17129]
Step 1 of 2: phosphoribosylformylglycinamidine synthase (EC 6.3.5.3); glutaminase (EC 3.5.1.2). Genes: purQ (D2V07_04820, A0A418NUA3)
  N(2)-formyl-N(1)-(5-phospho-beta-D-ribosyl)glycinamide + L-glutamine + ATP + H2O = 2-formamido-N(1)-(5-O-phospho-beta-D-ribosyl)acetamidine + L-glutamate + ADP + phosphate + H(+) [RHEA:17129]
  L-glutamine + H2O = L-glutamate + NH4(+) [RHEA:15889]
Step 2 of 2: phosphoribosylformylglycinamidine cyclo-ligase (EC 6.3.3.1). Genes: purM (D2V07_04875, A0A418NU43)
  2-formamido-N(1)-(5-O-phospho-beta-D-ribosyl)acetamidine + ATP = 5-amino-1-(5-phospho-beta-D-ribosyl)imidazole + ADP + phosphate + H(+) [RHEA:23032]

Sub-pathway: 5-amino-1-(5-phospho-D-ribosyl)imidazole-4-carboxylate from 5-amino-1-(5-phospho-D-ribosyl)imidazole (N5-CAIR route)
Step 1 of 2: 5-(carboxyamino)imidazole ribonucleotide synthase (EC 6.3.4.18). Genes: purK (D2V07_07865, A0A418NSR6)
  5-amino-1-(5-phospho-beta-D-ribosyl)imidazole + hydrogencarbonate + ATP = 5-carboxyamino-1-(5-phospho-D-ribosyl)imidazole + ADP + phosphate + 2 H(+) [RHEA:19317]
Step 2 of 2: 5-(carboxyamino)imidazole ribonucleotide mutase (EC 5.4.99.18). Genes: purE (D2V07_07870, A0A418NSK9)
  5-carboxyamino-1-(5-phospho-D-ribosyl)imidazole + H(+) = 5-amino-1-(5-phospho-D-ribosyl)imidazole-4-carboxylate [RHEA:13193]

Sub-pathway: 5-amino-1-(5-phospho-D-ribosyl)imidazole-4-carboxamide from 5-amino-1-(5-phospho-D-ribosyl)imidazole-4-carboxylate
Step 1 of 2: phosphoribosylaminoimidazolesuccinocarboxamide synthase (EC 6.3.2.6). Genes: purC (D2V07_04800, A0A418NU36)
  5-amino-1-(5-phospho-D-ribosyl)imidazole-4-carboxylate + L-aspartate + ATP = (2S)-2-[5-amino-1-(5-phospho-beta-D-ribosyl)imidazole-4-carboxamido]succinate + ADP + phosphate + 2 H(+) [RHEA:22628]
Step 2 of 2: adenylosuccinate lyase (EC 4.3.2.2). Genes: D2V07_02285 (A0A418NWY3)
  N(6)-(1,2-dicarboxyethyl)-AMP = fumarate + AMP [RHEA:16853]
  (2S)-2-[5-amino-1-(5-phospho-beta-D-ribosyl)imidazole-4-carboxamido]succinate = 5-amino-1-(5-phospho-beta-D-ribosyl)imidazole-4-carboxamide + fumarate [RHEA:23920]
